Vitamin B6 metabolism in unclassified Butyricimonas (metagenomic species pangenome msp_1582)
Subsystem of Gut microbiome atlas model msp_1582, a genome-scale metabolic model of unclassified Butyricimonas (metagenomic species pangenome msp_1582). It holds 7 reactions.
The model file names no subsystems; reactions are grouped by the subsystem or pathway that their identifiers have in BiGG, VMH, KEGG or MetaCyc, so a group may be only a fragment of its pathway.

1. Pyridoxamine:pyruvate aminotransferase, EC 2.6.1.30
   Pyruvate + PM <-> L-Alanine + Pyridoxal  (cytosol)

2. ATP:pyridoxal 5'-phosphotransferase, EC 2.7.1.35
   ATP + Pyridoxal -> ADP + Pyridoxal phosphate  (cytosol)

3. ATP:pyridoxal 5'-phosphotransferase, EC 2.7.1.35
   ATP + Pyridoxol -> ADP + Pyridoxine phosphate  (cytosol)

4. ATP:pyridoxal 5'-phosphotransferase, EC 2.7.1.35
   ATP + PM -> ADP + Pyridoxamine phosphate  (cytosol)

5. O-Phospho-4-hydroxy-L-threonine:2-oxoglutarate aminotransferase, EC 2.6.1.52
   2-Oxoglutarate + 4-(Phosphonooxy)-threonine <-> L-Glutamate + 2-Oxo-3-hydroxy-4-phosphobutanoate  (cytosol)

6. NAD-dependent threonine 4-phosphate dehydrogenase, EC 1.1.1.262
   NAD + 4-(Phosphonooxy)-threonine <-> NADH + H+ + 2-Amino-3-oxo-4-phosphonooxybutyrate  (cytosol)

7. rxn05116
   H+ + 2-Amino-3-oxo-4-phosphonooxybutyrate -> CO2 + 3-Amino-2-oxopropyl phosphate  (cytosol)